Organism: Alkalimonas amylolytica. Proteins placed by automatic annotation (unreviewed entries).

Sub-pathway: FAD from FMN
Step 1 of 1: FAD synthase (EC 2.7.7.2); riboflavin kinase (EC 2.7.1.26). Genes: SAMN04488051_11166 (A0A1H4FNB3)
  FMN + ATP + H(+) = FAD + diphosphate [RHEA:17237]
  riboflavin + ATP = FMN + ADP + H(+) [RHEA:14357]

Pathway: FAD biosynthesis (cofactor biosynthesis) in Alkalimonas amylolytica.
